# Folate transport and metabolism - Piscinibacterium candidicorallinum
KEGG pathway pcaz04981
Organism: Piscinibacterium candidicorallinum (Prokaryotes > Bacteria > Betaproteobacteria > Piscinibacterium)
The steps and any description are KEGG's general ones. This genome's genes are matched to them by orthology.
Only part of this genome's gene assignments is listed here.
Class: Organismal Systems > Digestive system

[Genes]
- glyA (ACMDW7_14420): glycine hydroxymethyltransferase [K00600; EC 2.1.2.1]
